(R)-pantothenate biosynthesis in Sporisorium graminicola

Class: Cofactor biosynthesis. Proteins placed by automatic annotation (unreviewed entries).

Sub-pathway: (R)-pantoate from 3-methyl-2-oxobutanoate
Step 1 of 2: 3-methyl-2-oxobutanoate hydroxymethyltransferase (EC 2.1.2.11). Genes: EX895_002372 (A0A4U7KVR1)
  (6R)-5,10-methylene-5,6,7,8-tetrahydrofolate + 3-methyl-2-oxobutanoate + H2O = 2-dehydropantoate + (6S)-5,6,7,8-tetrahydrofolate [RHEA:11824]

Sub-pathway: (R)-pantothenate from (R)-pantoate and beta-alanine
Step 1 of 1: pantoate--beta-alanine ligase (AMP-forming) (EC 6.3.2.1). Genes: EX895_004869 (A0A4U7KP14)
  (R)-pantoate + beta-alanine + ATP = (R)-pantothenate + AMP + diphosphate + H(+) [RHEA:10912]
